Organism: Botrytis paeoniae. Proteins placed by automatic annotation (unreviewed entries).

Other members. Genes: BPAE_0233g00060 (A0A4Z1FEK5), BPAE_0125g00110 (A0A4Z1FJT4), BPAE_0024g00170 (A0A4Z1G043), BPAE_0003g01920 (A0A4Z1G1M5)

Pathway: L-arabinan degradation (glycan metabolism) in Botrytis paeoniae.
